A KEGG organism pathway
Organism: Rhagoletis zephyria (snowberry fruit fly) (Eukaryotes > Animals > Insects > Diptera)
Projected from a reference pathway through KEGG orthologs, so not all of it need apply to this organism.

Genes:
  mRpS2 (108374863): 28S ribosomal protein S2, mitochondrial [K02967]
  mRpS6 (108366515): probable 28S ribosomal protein S6, mitochondrial [K02990]
  mRpS7 (108362162): 28S ribosomal protein S7, mitochondrial [K02992]
  mRpS9 (108369579): 28S ribosomal protein S9, mitochondrial [K02996]
  mRpS10 (108363535): 28S ribosomal protein S10, mitochondrial [K02946]
  mRpS11 (108368350): 30S ribosomal protein S11 [K02948]
  108379820: 28S ribosomal protein S12, mitochondrial-like [K02950]
  108365572: 40S ribosomal protein S12, mitochondrial-like [K02950]
  mRpS14 (108366866): 28S ribosomal protein S14, mitochondrial [K02954]
  bonsai (108353898): 28S ribosomal protein S15, mitochondrial [K02956]
  mRpS16 (108363855): probable 28S ribosomal protein S16, mitochondrial [K02959]
  mRpS17 (108361337): 28S ribosomal protein S17, mitochondrial [K02961]
  mRpS18A (108369522): uncharacterized protein LOC108369522 [K02963]
  mRpS18C (108353922): 28S ribosomal protein S18c, mitochondrial [K02963]
  mRpS21 (108359664): 28S ribosomal protein S21, mitochondrial [K02970]
  108362462: 40S ribosomal protein S2 [K02981]
  108354284: 40S ribosomal protein S2-like [K02981]
  RpS3 (108373327): 40S ribosomal protein S3 [K02985]
  108354367: 40S ribosomal protein S3-like [K02985]
  RpS3A (108365087): 40S ribosomal protein S3a [K02984]
  108354571: 40S ribosomal protein S3a-like [K02984]
  RpS4 (108367158): 40S ribosomal protein S4 [K02987]
  108376134: 40S ribosomal protein S5-like [K02989]
  108368696: 40S ribosomal protein S5a [K02989]
  108356360: 40S ribosomal protein S5a-like [K02989]
  RpS6 (108373157): 40S ribosomal protein S6 [K02991]
  108379496: 40S ribosomal protein S7-like [K02993]
  RpS7 (108363786): 40S ribosomal protein S7 isoform X1 [K02993]
  108380282: 40S ribosomal protein S8-like [K02995]
  RpS8 (108380887): 40S ribosomal protein S8 [K02995]
  RpS9 (108377770): 40S ribosomal protein S9 [K02997]
  108380006: 40S ribosomal protein S10-like [K02947]
  RpS10b (108375556): 40S ribosomal protein S10b [K02947]
  108376584: 40S ribosomal protein S11-like [K02949]
  108369224: 40S ribosomal protein S11 [K02949]
  RpS12 (108363312): 40S ribosomal protein S12 [K02951]
  108383070: LOW QUALITY PROTEIN: 40S ribosomal protein S12-like [K02951]
  108355290: 40S ribosomal protein S13 [K02953]
  RpS13 (108357665): 40S ribosomal protein S13 [K02953]
  108363635: 40S ribosomal protein S14 [K02955]
  108374699: 40S ribosomal protein S14 [K02955]
  RpS15 (108361230): 40S ribosomal protein S15 [K02958]
  108360909: 40S ribosomal protein S15Aa [K02957]
  108354560: 40S ribosomal protein S15Aa-like [K02957]
  RpS16 (108367693): 40S ribosomal protein S16 [K02960]
  108380756: 40S ribosomal protein S16-like [K02960]
  108377545: 40S ribosomal protein S17 [K02962]
  108354094: 40S ribosomal protein S17-like [K02962]
  108378783: 40S ribosomal protein S18 [K02964]
  108372014: 40S ribosomal protein S18-like [K02964]
  108382257: 40S ribosomal protein S18 [K02964]
  RpS19a (108370290): 40S ribosomal protein S19a [K02966]
  108372652: 40S ribosomal protein S19-like [K02966]
  108381888: 40S ribosomal protein S20-like [K02969]
  RpS20 (108362535): 40S ribosomal protein S20 [K02969]
  108380338: 40S ribosomal protein S21-like [K02971]
  RpS21 (108380813): 40S ribosomal protein S21 isoform X1 [K02971]
  RpS23 (108367281): 40S ribosomal protein S23 [K02973]
  108378442: 40S ribosomal protein S23 [K02973]
  108368970: 40S ribosomal protein S24-like [K02974]
  108381652: 40S ribosomal protein S24-like [K02974]
  RpS24 (108362497): 40S ribosomal protein S24 [K02974]
  108382975: 40S ribosomal protein S24-like [K02974]
  108369963: 40S ribosomal protein S25-like [K02975]
  RpS25 (108382927): 40S ribosomal protein S25 [K02975]
  108378304: 40S ribosomal protein S26-like [K02976]
  RpS26 (108363614): 40S ribosomal protein S26 [K02976]
  108371420: 40S ribosomal protein S27 [K02978]
  RpS27 (108382136): 40S ribosomal protein S27 isoform X1 [K02978]
  108382741: ubiquitin-40S ribosomal protein S27a [K02977]
  RpS27A (108359003): ubiquitin-40S ribosomal protein S27a [K02977]
  108379822: 40S ribosomal protein S28 [K02979]
  108382778: 40S ribosomal protein S28 [K02979]
  108355977: 40S ribosomal protein S28 [K02979]
  RpS29 (108367495): 40S ribosomal protein S29 [K02980]
  108377033: 40S ribosomal protein S29 [K02980]
  108367466: uncharacterized protein LOC108367466 [K02983]
  108367472: uncharacterized protein LOC108367472 [K02983]
  108379818: ubiquitin-like protein FUBI [K02983]
  108357585: uncharacterized protein LOC108357585 [K02983]
  sta (108368594): 40S ribosomal protein SA [K02998]
  108378731: 40S ribosomal protein SA-like [K02998]
  mRpL1 (108367000): 39S ribosomal protein L1, mitochondrial [K02863]
  mRpL2 (108361943): 39S ribosomal protein L2, mitochondrial [K02886]
  108370031: 39S ribosomal protein L3, mitochondrial-like [K02906]
  mRpL3 (108365350): 39S ribosomal protein L3, mitochondrial [K02906]
  mRpL4 (108358919): 39S ribosomal protein L4, mitochondrial [K02926]
  mRpL12 (108376055): 39S ribosomal protein L12, mitochondrial [K02935]
  mRpL9 (108369000): 39S ribosomal protein L9, mitochondrial [K02939]
  mRpL10 (108370306): 39S ribosomal protein L10, mitochondrial isoform X1 [K02864]
  108369847: 39S ribosomal protein L11, mitochondrial-like [K02867]
  mRpL11 (108358710): 39S ribosomal protein L11, mitochondrial [K02867]
  mRpL13 (108379512): 39S ribosomal protein L13, mitochondrial [K02871]
  mRpL14 (108365213): 39S ribosomal protein L14, mitochondrial [K02874]
  108373224: 39S ribosomal protein L15, mitochondrial-like [K02876]
  mRpL15 (108364853): 39S ribosomal protein L15, mitochondrial [K02876]
  108378306: 39S ribosomal protein L16, mitochondrial-like [K02878]
  mRpL16 (108381030): 39S ribosomal protein L16, mitochondrial isoform X1 [K02878]
  mRpL17 (108372587): 39S ribosomal protein L17, mitochondrial [K02879]
  mRpL18 (108368472): 39S ribosomal protein L18, mitochondrial [K02881]
  mRpL19 (108364282): 39S ribosomal protein L19, mitochondrial [K02884]
  mRpL20 (108361647): 39S ribosomal protein L20, mitochondrial [K02887]
  mRpL21 (108363229): 39S ribosomal protein L21, mitochondrial [K02888]
  108372047: 39S ribosomal protein L22, mitochondrial-like isoform X1 [K02890]
  108355052: 39S ribosomal protein L22, mitochondrial-like [K02890]
  mRpL23 (108380119): 39S ribosomal protein L23, mitochondrial isoform X1 [K02892]
  108373310: 39S ribosomal protein L23, mitochondrial-like [K02892]
  108372866: probable 39S ribosomal protein L24, mitochondrial [K02895]
  108372868: probable 39S ribosomal protein L24, mitochondrial [K02895]
  mRpL24 (108373039): probable 39S ribosomal protein L24, mitochondrial [K02895]
  mRpL27 (108374728): 39S ribosomal protein L27, mitochondrial [K02899]
  LOC108382877 (108382877): 39S ribosomal protein L28, mitochondrial-like [K02902]
  mRpL28 (108364496): 39S ribosomal protein L28, mitochondrial [K02902]
  mRpL30 (108362253): 39S ribosomal protein L30, mitochondrial [K02907]
  mRpL32 (108367376): 39S ribosomal protein L32, mitochondrial [K02911]
  mRpL33 (108361808): 39S ribosomal protein L33, mitochondrial [K02913]
  mRpL34 (108360123): 39S ribosomal protein L34, mitochondrial [K02914]
  mRpL35 (108371974): 39S ribosomal protein L35, mitochondrial isoform X1 [K02916]
  mRpL36 (108355921): 39S ribosomal protein L36, mitochondrial [K02919]
  108380497: 60S ribosomal protein L3-like [K02925]
  RpL3 (108359370): 60S ribosomal protein L3 isoform X1 [K02925]
  108381912: 60S ribosomal protein L4-A-like [K02930]
  108382979: 60S ribosomal protein L4-like [K02930]
  RpL5 (108365365): 60S ribosomal protein L5 [K02932]
  108354368: 60S ribosomal protein L5-like [K02932]
  RpL6 (108365556): 60S ribosomal protein L6 [K02934]
  108366416: 60S ribosomal protein L7 [K02937]
  RpL7-like (108375983): 60S ribosomal protein L7 [K02937]
  108377645: 60S ribosomal protein L7-like [K02937]
  108359600: 60S ribosomal protein L7-like isoform X1 [K02937]
  108380581: 60S ribosomal protein L7-like [K02937]
  108372397: 60S ribosomal protein L7-like [K02937]
  108364748: 60S ribosomal protein L7-like [K02937]
  108366649: 60S ribosomal protein L7a isoform X1 [K02936]
  108361065: 60S ribosomal protein L7a-like [K02936]
  108374895: 60S ribosomal protein L7a-like [K02936]
  108370694: 60S ribosomal protein L8 [K02938]
  108372035: 60S ribosomal protein L8 [K02938]
  108363462: 60S ribosomal protein L8-like [K02938]
  RpL9 (108364188): 60S ribosomal protein L9 [K02940]
  108369770: 60S ribosomal protein L10 [K02866]
  108382492: 60S ribosomal protein L10 [K02866]
  108375380: 60S ribosomal protein L10a-2-like [K02865]
  RpL10Ab (108358977): 60S ribosomal protein L10a-2 [K02865]
  108356914: 60S ribosomal protein L11 [K02868]
  RpL11 (108359271): 60S ribosomal protein L11 [K02868]
  108373820: 60S ribosomal protein L12-like [K02870]
  RpL12 (108354327): 60S ribosomal protein L12 [K02870]
  108378954: 60S ribosomal protein L13-like [K02873]
  RpL13 (108369714): 60S ribosomal protein L13 [K02873]
  108378512: 60S ribosomal protein L13a-like [K02872]
  RpL13A (108371324): 60S ribosomal protein L13a [K02872]
  RpL14 (108366193): 60S ribosomal protein L14 [K02875]
  108371857: 60S ribosomal protein L15-like [K02877]
  RpL15 (108365757): 60S ribosomal protein L15 isoform X1 [K02877]
  108379480: 60S ribosomal protein L17-like [K02880]
  RpL17 (108354882): 60S ribosomal protein L17 [K02880]
  108376876: 60S ribosomal protein L18 [K02883]
  108378578: 60S ribosomal protein L18-like [K02883]
  RpL18A (108362550): 60S ribosomal protein L18a [K02882]
  108354905: 60S ribosomal protein L18a-like [K02882]
  RpL19 (108376629): 60S ribosomal protein L19 [K02885]
  108378078: 60S ribosomal protein L19-like [K02885]
  RpL22 (108364760): 60S ribosomal protein L22 [K02891]
  RpL23 (108359524): 60S ribosomal protein L23 [K02894]
  108375759: 60S ribosomal protein L23-like [K02894]
  108371782: 60S ribosomal protein L23a-like [K02893]
  108383104: LOW QUALITY PROTEIN: transcriptional regulatory protein AlgP-like [K02893]
  RpL23A (108375409): 60S ribosomal protein L23a [K02893]
  RpL24-like (108380078): probable ribosome biogenesis protein RLP24 [K02896]
  108382260: 60S ribosomal protein L24-like [K02896]
  RpL24 (108363020): 60S ribosomal protein L24 [K02896]
  108383126: probable ribosome biogenesis protein RLP24 [K02896]
  108378511: 60S ribosomal protein L26-like [K02898]
  RpL26 (108365026): 60S ribosomal protein L26 [K02898]
  108376191: 60S ribosomal protein L27-like [K02901]
  108360643: 60S ribosomal protein L27a-like [K02900]
  108381418: 60S ribosomal protein L27a-like [K02900]
  RpL27A (108374719): 60S ribosomal protein L27a [K02900]
  RpL28 (108373602): 60S ribosomal protein L28 [K02903]
  108365952: 60S ribosomal protein L28-like [K02903]
  RpL29 (108365746): 60S ribosomal protein L29 [K02905]
  108369418: 60S ribosomal protein L30 [K02908]
  108378969: 60S ribosomal protein L30-like [K02908]
  RpL31 (108366824): 60S ribosomal protein L31 [K02910]
  108356050: 60S ribosomal protein L31-like [K02910]
  108377053: 60S ribosomal protein L32 [K02912]
  108369292: 60S ribosomal protein L32 [K02912]
  108370074: 60S ribosomal protein L32-like [K02912]
  108376257: 60S ribosomal protein L34-like [K02915]
  RpL34a (108357969): 60S ribosomal protein L34 [K02915]
  108380919: 60S ribosomal protein L35-like [K02918]
  RpL35A (108371611): 60S ribosomal protein L35a [K02917]
  108375120: 60S ribosomal protein L35a-like [K02917]
  RpL36 (108377809): 60S ribosomal protein L36 [K02920]
  108381352: probable 60S ribosomal protein L37-A [K02922]
  RpL37a (108372194): probable 60S ribosomal protein L37-A [K02922]
  RpL37A (108371454): 60S ribosomal protein L37a [K02921]
  108355465: 60S ribosomal protein L37a-like [K02921]
  108355597: uncharacterized protein LOC108355597 [K02921]
  RpL38 (108377454): 60S ribosomal protein L38 [K02923]
  108372880: 60S ribosomal protein L38 [K02923]
  108375747: 60S ribosomal protein L39 [K02924]
  108354454: 60S ribosomal protein L39 [K02924]
  108355246: 60S ribosomal protein L39 [K02924]
  108367178: ubiquitin-60S ribosomal protein L40-like [K02927]
  108381209: ubiquitin-60S ribosomal protein L40 [K02927]
  RpL36A (108375962): 60S ribosomal protein L44 [K02929]
  108379784: 60S ribosomal protein L44 [K02929]
  108382124: 60S acidic ribosomal protein P0 isoform X1 [K02941]
  108356390: 60S acidic ribosomal protein P0-like [K02941]
  108380386: 60S acidic ribosomal protein P1-like [K02942]
  RpLP1 (108380631): 60S acidic ribosomal protein P1 [K02942]
  108365873: 60S acidic ribosomal protein P1-like [K02942]
  108380355: 60S acidic ribosomal protein P2 [K02943]

Name of this pathway: Ribosome - Rhagoletis zephyria (snowberry fruit fly)
KEGG pathway rze03010
Class: Genetic Information Processing > Translation
